[NiFe] hydrogenase maturation in Mogibacterium kristiansenii

Class: Protein modification. Proteins placed by automatic annotation (unreviewed entries).

Member. Genes: hypF (FYJ65_03850, A0A6N7X4R0)
  C-terminal L-cysteinyl-[HypE protein] + carbamoyl phosphate + ATP + H2O = C-terminal S-carboxamide-L-cysteinyl-[HypE protein] + AMP + phosphate + diphosphate + H(+) [RHEA:55636]
